Redox homeostasis > enzymatic reactive oxygen scavenging > catalase
Cucumis sativus, MapMan bin assignment (MapMan store resource 536)

Identifier: 10.2.2
Parent bin: Redox homeostasis > enzymatic reactive oxygen scavenging

Genes assigned to this bin (3):
- csav3_4g037260
- csav3_4g037250
- csav3_6g031490
